One subsystem of AGORA2 Citrobacter freundii FDAARGOS 73, a genome-scale metabolic model of Citrobacter freundii FDAARGOS 73, version 2.01: 11 reactions and 10 genes.

- 3-methyl-2-oxobutanoate + H2O + 5,10-Methylenetetrahydrofolate => 2-Dehydropantoate + 5,6,7,8-Tetrahydrofolate in the cytosol. 3-methyl-2-oxobutanoate hydroxymethyltransferase (EC 2.1.2.11), encoded by Citrobacter_freundii_FDAARGOS_73__.RAST.CDS.232.
- 2-Dehydropantoate + H+ + NADPH <=> NADP+ + (R)-Pantoate in the cytosol. 2 dehydropantoate 2 reductase (EC 1.1.1.169), encoded by Citrobacter_freundii_FDAARGOS_73__.RAST.CDS.4353 or Citrobacter_freundii_FDAARGOS_73__.RAST.CDS.545.
- beta-alanine + ATP + (R)-Pantoate => AMP + H+ + (R)-Pantothenate + Diphosphate in the cytosol. pantothenate synthase (EC 6.3.2.1), encoded by Citrobacter_freundii_FDAARGOS_73__.RAST.CDS.231.
- ATP + (R)-Pantothenate => D-4-Phosphopantothenate + ADP + H+ in the cytosol. Pantothenate Kinase (EC 2.7.1.33), encoded by Citrobacter_freundii_FDAARGOS_73__.RAST.CDS.4543.
- D-4-Phosphopantothenate + ATP + L-cysteine => N-((R)-4-Phosphopantothenoyl)-L-cysteine + AMP + H+ + Diphosphate in the cytosol. Phosphopantothenate-Cysteine Ligase (EC 6.3.2.-, 6.3.2.5), encoded by Citrobacter_freundii_FDAARGOS_73__.RAST.CDS.4218.
- N-((R)-4-Phosphopantothenoyl)-L-cysteine + H+ => CO2 + Pantetheine 4-phosphate in the cytosol. Phosphopantothenoylcysteine Decarboxylase (EC 4.1.1.36), encoded by Citrobacter_freundii_FDAARGOS_73__.RAST.CDS.4218 and Citrobacter_freundii_FDAARGOS_73__.RAST.CDS.4218.
- ATP + H+ + Pantetheine 4-phosphate => Dephospho-CoA + Diphosphate in the cytosol. Phosphopantetheine Adenylyltransferase (Ec 2.7.7.3), encoded by Citrobacter_freundii_FDAARGOS_73__.RAST.CDS.4213.
- ATP + Dephospho-CoA => ADP + CoA + H+ in the cytosol. Dephospho Coenzyme A Kinase (EC 2.7.1.24), encoded by Citrobacter_freundii_FDAARGOS_73__.RAST.CDS.200.
- D-4-Phosphopantothenate + CTP + L-cysteine => N-((R)-4-Phosphopantothenoyl)-L-cysteine + CMP + H+ + Diphosphate in the cytosol. (R)-4-Phosphopantothenate:L-Cysteine Ligase Ec:6.3.2.5, encoded by Citrobacter_freundii_FDAARGOS_73__.RAST.CDS.4218.
- apoprotein + CoA => acyl carrier protein + H+ + adenosine 3,5-bismonophosphate(4-) in the cytosol. acyl-carrier protein synthase (EC 2.7.8.7), encoded by Citrobacter_freundii_FDAARGOS_73__.RAST.CDS.2838.
- acyl carrier protein + H2O => apoprotein + H+ + Pantetheine 4-phosphate in the cytosol. [acyl-carrier-protein] phosphodiesterase (EC 3.1.4.14), encoded by Citrobacter_freundii_FDAARGOS_73__.RAST.CDS.522.

Genes: Citrobacter_freundii_FDAARGOS_73__.RAST.CDS.2838, Citrobacter_freundii_FDAARGOS_73__.RAST.CDS.522, Citrobacter_freundii_FDAARGOS_73__.RAST.CDS.200, Citrobacter_freundii_FDAARGOS_73__.RAST.CDS.4353, Citrobacter_freundii_FDAARGOS_73__.RAST.CDS.545, Citrobacter_freundii_FDAARGOS_73__.RAST.CDS.232, Citrobacter_freundii_FDAARGOS_73__.RAST.CDS.231, Citrobacter_freundii_FDAARGOS_73__.RAST.CDS.4543, Citrobacter_freundii_FDAARGOS_73__.RAST.CDS.4218, Citrobacter_freundii_FDAARGOS_73__.RAST.CDS.4213

Subsystem: CoA synthesis